thrombocytopenia due to platelet alloimmunization
Mus musculus, Rat Genome Database disease ontology annotations

Identifier: DOID:1587
Synonyms: auto-immune thrombocytopenia; immune thrombocytopenia; thrombocytopenia due to immune destruction
Parent terms: is a thrombocytopenia
Child terms with annotated genes: Neonatal Alloimmune Thrombocytopenia (3)
Evidence codes: ISO sequence orthology

Genes annotated directly (2):
- Fcgr4 (Fc receptor, IgG, low affinity IV): treatment, ISO PMID:22775462
- Socs1 (suppressor of cytokine signaling 1): ISO from ClinVar PMID:25741868

Further genes annotated to more specific terms (3):
- Itga2b (integrin alpha 2b)
- Itgb3 (integrin beta 3)
- Itga2 (integrin alpha 2)
